L-isoleucine biosynthesis in Mucilaginibacter celer

Class: Amino-acid biosynthesis. Proteins placed by automatic annotation (unreviewed entries).

Sub-pathway: 2-oxobutanoate from L-threonine
Step 1 of 1: threonine ammonia-lyase (EC 4.3.1.19). Genes: ilvA (HYN43_019105, A0A494VP99)
  L-threonine = 2-oxobutanoate + NH4(+) [RHEA:22108]

Sub-pathway: L-isoleucine from 2-oxobutanoate
Step 1 of 4: acetolactate synthase (EC 2.2.1.6). Genes: ilvB (HYN43_019050, A0A494VP89), ilvN (HYN43_019055, A0A494VPA2)
  2 pyruvate + H(+) = (2S)-2-acetolactate + CO2 [RHEA:25249]
Step 3 of 4: dihydroxy-acid dehydratase (EC 4.2.1.9). Genes: ilvD (HYN43_019045, A0A494W7I4)
  (2R)-2,3-dihydroxy-3-methylbutanoate = 3-methyl-2-oxobutanoate + H2O [RHEA:24809]
  (2R,3R)-2,3-dihydroxy-3-methylpentanoate = (S)-3-methyl-2-oxopentanoate + H2O [RHEA:27694]
Step 4 of 4: branched-chain-amino-acid transaminase (EC 2.6.1.42). Genes: HYN43_019950 (A0A494VPM8)
  L-leucine + 2-oxoglutarate = 4-methyl-2-oxopentanoate + L-glutamate [RHEA:18321]
  L-valine + 2-oxoglutarate = 3-methyl-2-oxobutanoate + L-glutamate [RHEA:24813]
  L-isoleucine + 2-oxoglutarate = (S)-3-methyl-2-oxopentanoate + L-glutamate [RHEA:24801]

Not placed at a step:
Other members. Genes: ilvC (HYN43_019060, A0A494W156)
